L-arginine biosynthesis in Oppiella nova

Class: Amino-acid biosynthesis. Proteins placed by automatic annotation (unreviewed entries).

Sub-pathway: L-arginine from L-ornithine and carbamoyl phosphate
Step 2 of 3: argininosuccinate synthase (EC 6.3.4.5). Genes: ONB1V03_LOCUS470 (A0A7R9Q9V7), ONB1V03_LOCUS14069 (A0A7R9QTS4)
  L-citrulline + L-aspartate + ATP = 2-(N(omega)-L-arginino)succinate + AMP + diphosphate + H(+) [RHEA:10932]

Sub-pathway: N(2)-acetyl-L-ornithine from L-glutamate
Step 1 of 4: amino-acid N-acetyltransferase (EC 2.3.1.1); glutamate N-acetyltransferase (EC 2.3.1.35). Genes: ONB1V03_LOCUS337 (A0A7R9L7S9)
  L-glutamate + acetyl-CoA = N-acetyl-L-glutamate + CoA + H(+) [RHEA:24292]
  N(2)-acetyl-L-ornithine + L-glutamate = N-acetyl-L-glutamate + L-ornithine [RHEA:15349]

Not placed at a step:
Other members. Genes: ONB1V03_LOCUS23135 (A0A7R9MUB9), ONB1V03_LOCUS23110 (A0A7R9MVN9)
